Clusters of the STRING functional association network
Organism: Eucalyptus grandis
Each line gives the genes, then the name.

EUGRSUZ_L01661, EUGRSUZ_L00637, EUGRSUZ_K01053, EUGRSUZ_K02756, EUGRSUZ_J00239, EUGRSUZ_J02453, A0A059AHW8, EUGRSUZ_J02596, EUGRSUZ_J02583, EUGRSUZ_I00301, EUGRSUZ_I01719, EUGRSUZ_I02334, EUGRSUZ_I02169, A0A059AU09, A0A059AUZ8, EUGRSUZ_H00817, EUGRSUZ_H01253, EUGRSUZ_H02302, EUGRSUZ_H02300, EUGRSUZ_H03435, EUGRSUZ_H04776, EUGRSUZ_H04655, EUGRSUZ_G00170, EUGRSUZ_G00191, EUGRSUZ_G00118, EUGRSUZ_G03035, EUGRSUZ_F00252, EUGRSUZ_F01600, EUGRSUZ_F01662, EUGRSUZ_F01586, EUGRSUZ_F03104, EUGRSUZ_F03722, EUGRSUZ_F04339, EUGRSUZ_F04120, EUGRSUZ_F04398, EUGRSUZ_E01309, EUGRSUZ_E01416, EUGRSUZ_E02062, EUGRSUZ_D00194, EUGRSUZ_C00062, EUGRSUZ_D02637, A0A059CNH8, EUGRSUZ_C01311, EUGRSUZ_C01526, EUGRSUZ_C01310, A0A059CP93, EUGRSUZ_C01456, EUGRSUZ_C01514, EUGRSUZ_C02133, EUGRSUZ_C04160, A0A059D0C2, EUGRSUZ_B03195, A0A059DAH8, EUGRSUZ_B03771, A0A059DB11, EUGRSUZ_A02906 -> Proteasome complex
EUGRSUZ_L02523, EUGRSUZ_L02464, EUGRSUZ_K01280, EUGRSUZ_J03200, A0A059AZ56, A0A059B030, EUGRSUZ_G02226, EUGRSUZ_F00275, A0A059BKW5, EUGRSUZ_F00504, EUGRSUZ_F00506, EUGRSUZ_D01922, EUGRSUZ_D01972, EUGRSUZ_C02273, A0A059CRV2, A0A059CSW0, EUGRSUZ_C02406, A0A059D616, A0A059D6S2, EUGRSUZ_A02158, EUGRSUZ_A02157 -> MatE
EUGRSUZ_L02523, A0A059AZ56, EUGRSUZ_F00275, A0A059BKW5, EUGRSUZ_F00504, EUGRSUZ_F00506, EUGRSUZ_D01922, EUGRSUZ_D01972, A0A059CRV2, EUGRSUZ_C02406, A0A059D616, A0A059D6S2 -> Xenobiotic export from cell
A0A059AZ56, EUGRSUZ_F00275, A0A059BKW5, EUGRSUZ_F00506, A0A059CRV2, A0A059D616, A0A059D6S2 -> Polysaccharide biosynthesis protein, C-terminal domain, and MatE
EUGRSUZ_L02523, EUGRSUZ_F00504, EUGRSUZ_D01922, EUGRSUZ_D01972, EUGRSUZ_C02406 -> Mixed, incl. Cellular response to carbon dioxide, and Polysaccharide biosynthesis C-terminal domain
EUGRSUZ_L02464, EUGRSUZ_K01280, EUGRSUZ_J03200, A0A059B030, EUGRSUZ_C02273, A0A059CSW0, EUGRSUZ_A02158 -> MatE
EUGRSUZ_L01661, EUGRSUZ_L00637, EUGRSUZ_K01053, EUGRSUZ_K02756, EUGRSUZ_J00239, EUGRSUZ_J02453, A0A059AHW8, EUGRSUZ_J02596, EUGRSUZ_J02583, EUGRSUZ_I00301, EUGRSUZ_I01719, EUGRSUZ_I02334, EUGRSUZ_I02169, A0A059AU09, A0A059AUZ8, EUGRSUZ_H00817, EUGRSUZ_H01253, EUGRSUZ_H02302, EUGRSUZ_H02300, EUGRSUZ_H03435, EUGRSUZ_H04776, EUGRSUZ_H04655, EUGRSUZ_G00170, EUGRSUZ_G00191, EUGRSUZ_G00118, EUGRSUZ_G03035, EUGRSUZ_F00252, EUGRSUZ_F01600, EUGRSUZ_F01586, EUGRSUZ_F03104, EUGRSUZ_F03722, EUGRSUZ_F04339, EUGRSUZ_F04120, EUGRSUZ_F04398, EUGRSUZ_E01309, EUGRSUZ_E01416, EUGRSUZ_E02062, EUGRSUZ_D00194, EUGRSUZ_C00062, EUGRSUZ_D02637, A0A059CNH8, EUGRSUZ_C01526, EUGRSUZ_C01514, EUGRSUZ_C02133, EUGRSUZ_C04160, A0A059D0C2, EUGRSUZ_B03195, A0A059DAH8, EUGRSUZ_B03771, A0A059DB11, EUGRSUZ_A02906 -> Proteasome
EUGRSUZ_I01314, EUGRSUZ_H03952, EUGRSUZ_G01719, EUGRSUZ_F01153, EUGRSUZ_F02633, EUGRSUZ_B00058, EUGRSUZ_B02869, EUGRSUZ_B03290, EUGRSUZ_A00615, EUGRSUZ_A00719 -> Multi antimicrobial extrusion protein DinF-like, and Multidrug and toxic compound extrusion family, eukaryotic
EUGRSUZ_I01314, EUGRSUZ_H03952, EUGRSUZ_G01719, EUGRSUZ_F02633, EUGRSUZ_A00615 -> Multi antimicrobial extrusion protein DinF-like, and Multidrug and toxic compound extrusion family, eukaryotic
EUGRSUZ_J01527, EUGRSUZ_F00278, EUGRSUZ_F00387, EUGRSUZ_F00509, EUGRSUZ_F03926, EUGRSUZ_C00477, EUGRSUZ_C00965 -> Mixed, incl. Polysaccharide biosynthesis C-terminal domain, and Nodulin-like
EUGRSUZ_K01550, EUGRSUZ_C02409, EUGRSUZ_B02872, EUGRSUZ_B02871, EUGRSUZ_A02154 -> Multidrug and toxic compound extrusion family, eukaryotic
EUGRSUZ_L01661, EUGRSUZ_L00637, EUGRSUZ_K01053, EUGRSUZ_K02756, EUGRSUZ_J00239, EUGRSUZ_J02453, A0A059AHW8, EUGRSUZ_J02596, EUGRSUZ_J02583, EUGRSUZ_I00301, EUGRSUZ_I01719, EUGRSUZ_I02334, EUGRSUZ_I02169, A0A059AU09, A0A059AUZ8, EUGRSUZ_H00817, EUGRSUZ_H01253, EUGRSUZ_H02302, EUGRSUZ_H02300, EUGRSUZ_H03435, EUGRSUZ_H04776, EUGRSUZ_H04655, EUGRSUZ_G00191, EUGRSUZ_G03035, EUGRSUZ_F01600, EUGRSUZ_F01586, EUGRSUZ_F03104, EUGRSUZ_F03722, EUGRSUZ_F04339, EUGRSUZ_F04120, EUGRSUZ_F04398, EUGRSUZ_E01309, EUGRSUZ_E01416, EUGRSUZ_E02062, EUGRSUZ_D00194, EUGRSUZ_C00062, EUGRSUZ_D02637, EUGRSUZ_C01514, EUGRSUZ_C02133, EUGRSUZ_C04160, A0A059D0C2, EUGRSUZ_B03195, A0A059DAH8, EUGRSUZ_B03771, A0A059DB11, EUGRSUZ_A02906 -> Proteasome
EUGRSUZ_K00224, EUGRSUZ_J01917, EUGRSUZ_J01914, EUGRSUZ_G02554, EUGRSUZ_F02609, EUGRSUZ_E03908, EUGRSUZ_D01923, EUGRSUZ_C02420, EUGRSUZ_B00056, EUGRSUZ_B00053, EUGRSUZ_B00055, EUGRSUZ_B00054, EUGRSUZ_A02813 -> Multidrug and toxic compound extrusion family, eukaryotic, and Lipase-like
EUGRSUZ_K00224, EUGRSUZ_J01917, EUGRSUZ_J01914, EUGRSUZ_G02554, EUGRSUZ_F02609, EUGRSUZ_D01923, EUGRSUZ_C02420, EUGRSUZ_A02813 -> Mixed, incl. Lipase-like, and ABC transporter
EUGRSUZ_L01661, EUGRSUZ_L00637, EUGRSUZ_K01053, EUGRSUZ_K02756, EUGRSUZ_J00239, EUGRSUZ_J02453, A0A059AHW8, EUGRSUZ_J02596, EUGRSUZ_J02583, EUGRSUZ_I00301, EUGRSUZ_I01719, EUGRSUZ_I02334, EUGRSUZ_I02169, A0A059AU09, EUGRSUZ_H00817, EUGRSUZ_H01253, EUGRSUZ_H02302, EUGRSUZ_H02300, EUGRSUZ_H03435, EUGRSUZ_H04776, EUGRSUZ_H04655, EUGRSUZ_G03035, EUGRSUZ_F01586, EUGRSUZ_F03104, EUGRSUZ_F03722, EUGRSUZ_F04339, EUGRSUZ_F04120, EUGRSUZ_F04398, EUGRSUZ_E01309, EUGRSUZ_E01416, EUGRSUZ_E02062, EUGRSUZ_D00194, EUGRSUZ_C00062, EUGRSUZ_D02637, EUGRSUZ_C02133, EUGRSUZ_C04160, EUGRSUZ_B03195, A0A059DAH8, EUGRSUZ_B03771, A0A059DB11, EUGRSUZ_A02906 -> Proteasome
A0A058ZRX6, EUGRSUZ_L01984, EUGRSUZ_K00574, EUGRSUZ_L00166, EUGRSUZ_K00304, EUGRSUZ_K00789, EUGRSUZ_K02937, EUGRSUZ_J00128, EUGRSUZ_J00501, EUGRSUZ_J01853, EUGRSUZ_I02664, EUGRSUZ_H04110, EUGRSUZ_G02061, A0A059BER0, A0A059BFB6, EUGRSUZ_F02060, A0A059BTZ7, EUGRSUZ_F03693, EUGRSUZ_E01145, EUGRSUZ_E02379, EUGRSUZ_E04015, EUGRSUZ_E04014, EUGRSUZ_E04019, EUGRSUZ_E04023, EUGRSUZ_E04013, EUGRSUZ_E04018, EUGRSUZ_D00128, EUGRSUZ_D00337, EUGRSUZ_D01456, EUGRSUZ_D01384, EUGRSUZ_D01453, EUGRSUZ_D01452, EUGRSUZ_D01969, EUGRSUZ_D01960, A0A059CN12, EUGRSUZ_C02879, EUGRSUZ_C04184, EUGRSUZ_C04214, EUGRSUZ_C04185, EUGRSUZ_C04215, EUGRSUZ_B02235 -> Mixed, incl. S-type anion channel, and Ion channel
A0A058ZRX6, EUGRSUZ_L01984, EUGRSUZ_K00304, EUGRSUZ_K00789, EUGRSUZ_J00128, EUGRSUZ_I02664, EUGRSUZ_H04110, EUGRSUZ_G02061, A0A059BER0, A0A059BFB6, A0A059BTZ7, EUGRSUZ_E01145, EUGRSUZ_E02379, EUGRSUZ_E04014, EUGRSUZ_E04019, EUGRSUZ_E04013, EUGRSUZ_E04018, EUGRSUZ_D00128, EUGRSUZ_D00337, EUGRSUZ_D01384, EUGRSUZ_D01969, EUGRSUZ_D01960, A0A059CN12, EUGRSUZ_C02879, EUGRSUZ_C04214, EUGRSUZ_C04215, EUGRSUZ_B02235 -> Mixed, incl. S-type anion channel, and Cellular response to carbon dioxide
A0A058ZRX6, EUGRSUZ_L01984, EUGRSUZ_K00304, EUGRSUZ_J00128, EUGRSUZ_I02664, EUGRSUZ_H04110, EUGRSUZ_G02061, A0A059BER0, A0A059BFB6, A0A059BTZ7, EUGRSUZ_E01145, EUGRSUZ_E02379, EUGRSUZ_E04019, EUGRSUZ_E04013, EUGRSUZ_D00128, EUGRSUZ_D00337, EUGRSUZ_D01384, EUGRSUZ_D01969, EUGRSUZ_D01960, A0A059CN12, EUGRSUZ_C02879, EUGRSUZ_B02235 -> Mixed, incl. Response to carbon dioxide, and Potassium transporter
A0A058ZRX6, EUGRSUZ_L01984, EUGRSUZ_K00304, EUGRSUZ_I02664, EUGRSUZ_H04110, A0A059BTZ7, EUGRSUZ_E01145, EUGRSUZ_E02379, EUGRSUZ_D00128, EUGRSUZ_D00337, EUGRSUZ_D01384, EUGRSUZ_D01969, EUGRSUZ_D01960, A0A059CN12, EUGRSUZ_C02879, EUGRSUZ_B02235 -> Mixed, incl. Response to carbon dioxide, and Potassium channel KAT/AKT
A0A058ZRX6, EUGRSUZ_L01984, EUGRSUZ_K00304, EUGRSUZ_I02664, EUGRSUZ_H04110, EUGRSUZ_D00128, EUGRSUZ_D01384, EUGRSUZ_D01969, EUGRSUZ_D01960, A0A059CN12, EUGRSUZ_C02879 -> Response to carbon dioxide, and Potassium channel KAT/AKT
EUGRSUZ_L01984, EUGRSUZ_D00128, EUGRSUZ_D01384, EUGRSUZ_D01969, EUGRSUZ_D01960 -> Response to carbon dioxide
A0A059BTZ7, EUGRSUZ_E01145, EUGRSUZ_E02379, EUGRSUZ_D00337, EUGRSUZ_B02235 -> Leak channel activity, and Potassium transporter
EUGRSUZ_L01661, EUGRSUZ_L00637, EUGRSUZ_K01053, EUGRSUZ_K02756, EUGRSUZ_J00239, EUGRSUZ_J02453, EUGRSUZ_J02596, EUGRSUZ_J02583, EUGRSUZ_I00301, EUGRSUZ_I01719, EUGRSUZ_I02334, EUGRSUZ_I02169, A0A059AU09, EUGRSUZ_H00817, EUGRSUZ_H03435, EUGRSUZ_H04776, EUGRSUZ_H04655, EUGRSUZ_G03035, EUGRSUZ_F01586, EUGRSUZ_F03722, EUGRSUZ_F04339, EUGRSUZ_F04120, EUGRSUZ_F04398, EUGRSUZ_E01309, EUGRSUZ_E01416, EUGRSUZ_D00194, EUGRSUZ_C00062, EUGRSUZ_D02637, EUGRSUZ_C02133, EUGRSUZ_C04160, EUGRSUZ_B03195, A0A059DAH8, EUGRSUZ_B03771, EUGRSUZ_A02906 -> Proteasome
EUGRSUZ_L00166, EUGRSUZ_K02937, EUGRSUZ_J00501, EUGRSUZ_J01853, EUGRSUZ_F02060, EUGRSUZ_F03693, EUGRSUZ_D01456, EUGRSUZ_D01453, EUGRSUZ_D01452, EUGRSUZ_C04184, EUGRSUZ_C04185 -> Cellular potassium ion homeostasis, and Response to nickel cation
EUGRSUZ_K02937, EUGRSUZ_J00501, EUGRSUZ_J01853, EUGRSUZ_F02060, EUGRSUZ_C04184, EUGRSUZ_C04185 -> Mixed, incl. Response to nickel cation, and P21-Rho-binding domain
A0A058ZRP9, A0A058ZRS1, A0A058ZSS9, EUGRSUZ_K00913, EUGRSUZ_K02913, EUGRSUZ_K02917, EUGRSUZ_K02915, EUGRSUZ_K02918, EUGRSUZ_J00962, EUGRSUZ_J02126, EUGRSUZ_I02474, EUGRSUZ_H00742, EUGRSUZ_H01238, EUGRSUZ_H02978, EUGRSUZ_H02979, EUGRSUZ_H04144, EUGRSUZ_G00075, EUGRSUZ_G02306, EUGRSUZ_G02547, EUGRSUZ_F02995, EUGRSUZ_F02994, EUGRSUZ_F04093, EUGRSUZ_E01723, EUGRSUZ_C00542, EUGRSUZ_C00586, EUGRSUZ_C03809, EUGRSUZ_C03811, EUGRSUZ_B00402, EUGRSUZ_B00424, EUGRSUZ_B00401, EUGRSUZ_B02590, EUGRSUZ_B02630, EUGRSUZ_B03024, EUGRSUZ_B03643 -> Proton/oligopeptide cotransporters
EUGRSUZ_L00637, EUGRSUZ_K01053, EUGRSUZ_K02756, EUGRSUZ_J00239, EUGRSUZ_J02453, EUGRSUZ_J02596, EUGRSUZ_J02583, EUGRSUZ_I00301, EUGRSUZ_I02334, EUGRSUZ_I02169, EUGRSUZ_H00817, EUGRSUZ_H03435, EUGRSUZ_H04776, EUGRSUZ_H04655, EUGRSUZ_G03035, EUGRSUZ_F01586, EUGRSUZ_F03722, EUGRSUZ_F04339, EUGRSUZ_F04120, EUGRSUZ_F04398, EUGRSUZ_E01416, EUGRSUZ_C00062, EUGRSUZ_C02133, EUGRSUZ_C04160, EUGRSUZ_B03195, A0A059DAH8, EUGRSUZ_B03771 -> Proteasome
A0A058ZRP9, A0A058ZRS1, A0A058ZSS9, EUGRSUZ_K00913, EUGRSUZ_K02913, EUGRSUZ_K02917, EUGRSUZ_K02915, EUGRSUZ_K02918, EUGRSUZ_J00962, EUGRSUZ_J02126, EUGRSUZ_H00742, EUGRSUZ_H02978, EUGRSUZ_H02979, EUGRSUZ_G00075, EUGRSUZ_G02306, EUGRSUZ_G02547, EUGRSUZ_F04093, EUGRSUZ_E01723, EUGRSUZ_C00542, EUGRSUZ_C00586, EUGRSUZ_C03809, EUGRSUZ_C03811, EUGRSUZ_B00402, EUGRSUZ_B00424, EUGRSUZ_B00401, EUGRSUZ_B02630, EUGRSUZ_B03024 -> Proton/oligopeptide cotransporters
A0A058ZRP9, A0A058ZRS1, A0A058ZSS9, EUGRSUZ_K00913, EUGRSUZ_K02917, EUGRSUZ_K02915, EUGRSUZ_K02918, EUGRSUZ_J00962, EUGRSUZ_H00742, EUGRSUZ_H02978, EUGRSUZ_H02979, EUGRSUZ_G00075, EUGRSUZ_G02547, EUGRSUZ_F04093, EUGRSUZ_C00542, EUGRSUZ_C00586, EUGRSUZ_C03811, EUGRSUZ_B00402, EUGRSUZ_B00424, EUGRSUZ_B00401, EUGRSUZ_B02630, EUGRSUZ_B03024 -> Proton/oligopeptide cotransporters
A0A058ZRP9, A0A058ZRS1, A0A058ZSS9, EUGRSUZ_K00913, EUGRSUZ_K02915, EUGRSUZ_J00962, EUGRSUZ_H00742, EUGRSUZ_H02978, EUGRSUZ_H02979, EUGRSUZ_G02547, EUGRSUZ_F04093, EUGRSUZ_C00542, EUGRSUZ_C00586, EUGRSUZ_C03811, EUGRSUZ_B00401, EUGRSUZ_B02630, EUGRSUZ_B03024 -> Proton/oligopeptide cotransporters
A0A058ZRP9, A0A058ZRS1, A0A058ZSS9, EUGRSUZ_J00962, EUGRSUZ_H02978, EUGRSUZ_H02979, EUGRSUZ_G02547, EUGRSUZ_C00586, EUGRSUZ_B02630, EUGRSUZ_B03024 -> Proton/oligopeptide cotransporters
A0A058ZRP9, A0A058ZRS1, A0A058ZSS9, EUGRSUZ_H02978, EUGRSUZ_H02979 -> Dipeptide transport, and POT family
EUGRSUZ_K00913, EUGRSUZ_K02915, EUGRSUZ_H00742, EUGRSUZ_F04093, EUGRSUZ_C00542, EUGRSUZ_C03811 -> POT family
EUGRSUZ_L00637, EUGRSUZ_K01053, EUGRSUZ_J02453, EUGRSUZ_J02596, EUGRSUZ_J02583, EUGRSUZ_I02334, EUGRSUZ_H00817, EUGRSUZ_H03435, EUGRSUZ_H04776, EUGRSUZ_H04655, EUGRSUZ_F01586, EUGRSUZ_F03722, EUGRSUZ_F04339, EUGRSUZ_F04120, EUGRSUZ_F04398, EUGRSUZ_E01416, EUGRSUZ_C00062, EUGRSUZ_C02133, EUGRSUZ_C04160, EUGRSUZ_B03195, EUGRSUZ_B03771 -> Proteasome, and 26S proteasome regulatory subunit P45-like
EUGRSUZ_K02917, EUGRSUZ_K02918, EUGRSUZ_G00075, EUGRSUZ_B00402, EUGRSUZ_B00424 -> Phloem loading, and POT family
EUGRSUZ_L00637, EUGRSUZ_J02596, EUGRSUZ_I02334, EUGRSUZ_H00817, EUGRSUZ_H04776, EUGRSUZ_H04655, EUGRSUZ_F01586, EUGRSUZ_F04339, EUGRSUZ_F04120, EUGRSUZ_F04398, EUGRSUZ_E01416, EUGRSUZ_C02133, EUGRSUZ_C04160, EUGRSUZ_B03195, EUGRSUZ_B03771 -> Proteasome, and Proteasomal ATPase OB C-terminal domain
A0A058ZUF4, EUGRSUZ_K00031, A0A058ZY48, EUGRSUZ_K01547, EUGRSUZ_K01629, EUGRSUZ_K01591, EUGRSUZ_K01589, EUGRSUZ_J00704, EUGRSUZ_J01111, EUGRSUZ_J01125, EUGRSUZ_J01123, EUGRSUZ_J01110, A0A059AHE9, EUGRSUZ_J03120, EUGRSUZ_I00906, EUGRSUZ_I01528, EUGRSUZ_I01529, EUGRSUZ_I01527, EUGRSUZ_I01526, EUGRSUZ_I02381, EUGRSUZ_I02495, EUGRSUZ_H01969, EUGRSUZ_H03378, EUGRSUZ_H04497, EUGRSUZ_G00280, EUGRSUZ_G01010, EUGRSUZ_G01154, EUGRSUZ_G02275, EUGRSUZ_G02239, EUGRSUZ_G03306, EUGRSUZ_F00794, EUGRSUZ_F01860, EUGRSUZ_F02457, EUGRSUZ_F02850, EUGRSUZ_F03570, EUGRSUZ_F04012, EUGRSUZ_E01916, EUGRSUZ_E02445, EUGRSUZ_E02440, EUGRSUZ_D00462, EUGRSUZ_C03080, EUGRSUZ_C03007, A0A059CYR9, A0A059CZD5, EUGRSUZ_B03187, EUGRSUZ_A02050 -> Mostly uncharacterized, incl. Transport and Golgi organisation 2, and MICRORCHIDIA ATPase family
EUGRSUZ_K01547, EUGRSUZ_K01629, EUGRSUZ_J01111, EUGRSUZ_J01125, EUGRSUZ_J01110, EUGRSUZ_J03120, EUGRSUZ_I01528, EUGRSUZ_I01529, EUGRSUZ_I01527, EUGRSUZ_I01526, EUGRSUZ_I02381, EUGRSUZ_I02495, EUGRSUZ_H01969, EUGRSUZ_H03378, EUGRSUZ_H04497, EUGRSUZ_G00280, EUGRSUZ_G03306, EUGRSUZ_F00794, EUGRSUZ_F01860, EUGRSUZ_F02457, EUGRSUZ_F02850, EUGRSUZ_F03570, EUGRSUZ_F04012, A0A059CYR9, A0A059CZD5, EUGRSUZ_B03187 -> Mixed, incl. Transport and Golgi organisation 2, and MICRORCHIDIA ATPase family
EUGRSUZ_K01547, EUGRSUZ_K01629, EUGRSUZ_J03120, EUGRSUZ_I02381, EUGRSUZ_I02495, EUGRSUZ_H01969, EUGRSUZ_H03378, EUGRSUZ_H04497, EUGRSUZ_G00280, EUGRSUZ_G03306, EUGRSUZ_F00794, EUGRSUZ_F01860, EUGRSUZ_F02457, EUGRSUZ_F04012, A0A059CYR9, A0A059CZD5 -> Mixed, incl. MICRORCHIDIA ATPase family, and Phospholipid homeostasis
EUGRSUZ_K01547, EUGRSUZ_I02381, EUGRSUZ_I02495, EUGRSUZ_H03378, EUGRSUZ_G00280 -> Morc, S5 domain 2-like, and A Receptor for Ubiquitination Targets
